# Glycolysis / Gluconeogenesis - Marinomonas primoryensis
KEGG pathway mpri00010
Organism: Marinomonas primoryensis (Prokaryotes > Bacteria > other Gammaproteobacteria > Marinomonas)
Projected from a reference pathway through KEGG orthologs, so not all of it need apply to this organism.
Class: Metabolism > Carbohydrate metabolism

Glycolysis is the process of converting glucose into pyruvate and generating small amounts of ATP (energy) and NADH (reducing power). It is a central pathway that produces important precursor metabolites: six-carbon compounds of glucose-6P and fructose-6P and three-carbon compounds of glycerone-P, glyceraldehyde-3P, glycerate-3P, phosphoenolpyruvate, and pyruvate. Acetyl-CoA, another important precursor metabolite, is produced by oxidative decarboxylation of pyruvate. When the enzyme genes of this pathway are examined in completely sequenced genomes, the reaction steps of three-carbon compounds from glycerone-P to pyruvate form a conserved core module, which is found in almost all organisms and which sometimes contains operon structures in bacterial genomes. Gluconeogenesis is a synthesis pathway of glucose from noncarbohydrate precursors. It is essentially a reversal of glycolysis with minor variations of alternative paths.

Gluconeogenesis, oxaloacetate => fructose-6P (module M00003, complete in this genome)
(1) Oxaloacetate => Phosphoenolpyruvate. ATP + Oxaloacetate <=> ADP + Phosphoenolpyruvate + CO2 (R00341, EC 4.1.1.49). Catalysed by phosphoenolpyruvate carboxykinase (ATP): MP3633_0810.
(2) Phosphoenolpyruvate <=> 2-Phospho-D-glycerate. 2-Phospho-D-glycerate <=> Phosphoenolpyruvate + H2O (R00658, EC 4.2.1.11). Catalysed by enolase 1/2/3: MP3633_2746.
(3) 2-Phospho-D-glycerate <=> 3-Phospho-D-glycerate (R01518, EC 5.4.2.11, 5.4.2.12). Catalysed by 2,3-bisphosphoglycerate-dependent phosphoglycerate mutase: MP3633_0139; 2,3-bisphosphoglycerate-independent phosphoglycerate mutase: gpmI (MP3633_3310).
(4) 3-Phospho-D-glycerate <=> 3-Phospho-D-glyceroyl phosphate. ATP + 3-Phospho-D-glycerate <=> ADP + 3-Phospho-D-glyceroyl phosphate (R01512, EC 2.7.2.3). Catalysed by phosphoglycerate kinase: pgk (MP3633_3666).
(5) 3-Phospho-D-glyceroyl phosphate <=> D-Glyceraldehyde 3-phosphate. D-Glyceraldehyde 3-phosphate + Orthophosphate + NAD+ <=> 3-Phospho-D-glyceroyl phosphate + NADH + H+ (R01061, EC 1.2.1.12). Catalysed by glyceraldehyde 3-phosphate dehydrogenase (phosphorylating): MP3633_2939, MP3633_0431.
(6) D-Glyceraldehyde 3-phosphate <=> Glycerone phosphate (R01015, EC 5.3.1.1). Catalysed by triosephosphate isomerase (TIM): MP3633_0704.
(7) Glycerone phosphate + D-Glyceraldehyde 3-phosphate <=> D-Fructose 1,6-bisphosphate. D-Fructose 1,6-bisphosphate <=> Glycerone phosphate + D-Glyceraldehyde 3-phosphate (R01068, EC 4.1.2.13). Catalysed by fructose-bisphosphate aldolase, class II: MP3633_3665.
(8) D-Fructose 1,6-bisphosphate => D-Fructose 6-phosphate. D-Fructose 1,6-bisphosphate + H2O <=> D-Fructose 6-phosphate + Orthophosphate (R00762, EC 3.1.3.11). Catalysed by fructose-1,6-bisphosphatase I: MP3633_3538.

Pyruvate oxidation, pyruvate => acetyl-CoA (module M00307, complete in this genome)
(1) Pyruvate + Thiamin diphosphate => 2-(alpha-Hydroxyethyl)thiamine diphosphate. Pyruvate + Thiamin diphosphate <=> 2-(alpha-Hydroxyethyl)thiamine diphosphate + CO2 (R00014, EC 1.2.4.1). Catalysed by pyruvate dehydrogenase E1 component: MP3633_2063.
(2) 2-(alpha-Hydroxyethyl)thiamine diphosphate + Enzyme N6-(lipoyl)lysine <=> [Dihydrolipoyllysine-residue acetyltransferase] S-acetyldihydrolipoyllysine + Thiamin diphosphate (R03270, EC 1.2.4.1). Catalysed by pyruvate dehydrogenase E1 component: MP3633_2063.
(3) [Dihydrolipoyllysine-residue acetyltransferase] S-acetyldihydrolipoyllysine <=> Acetyl-CoA + Enzyme N6-(dihydrolipoyl)lysine. Acetyl-CoA + Enzyme N6-(dihydrolipoyl)lysine <=> CoA + [Dihydrolipoyllysine-residue acetyltransferase] S-acetyldihydrolipoyllysine (R02569, EC 2.3.1.12). Catalysed by pyruvate dehydrogenase E2 component (dihydrolipoyllysine-residue acetyltransferase): MP3633_2062.
Alternative to steps 1-3: Pyruvate => Acetyl-CoA. Pyruvate + CoA + NAD+ <=> Acetyl-CoA + CO2 + NADH + H+ (R00209, EC 1.2.1.104). Catalysed by pyruvate dehydrogenase E1 component: MP3633_2063; dihydrolipoyl dehydrogenase: MP3633_0062, MP3633_1409; pyruvate dehydrogenase E2 component (dihydrolipoyllysine-residue acetyltransferase): MP3633_2062.
(4) Enzyme N6-(dihydrolipoyl)lysine <=> Enzyme N6-(lipoyl)lysine. Enzyme N6-(dihydrolipoyl)lysine + NAD+ <=> Enzyme N6-(lipoyl)lysine + NADH + H+ (R07618, EC 1.8.1.4). Catalysed by dihydrolipoyl dehydrogenase: MP3633_0062, MP3633_1409.

Glycolysis (Embden-Meyerhof pathway), glucose => pyruvate (module M00001, partly present)
(1) alpha-D-Glucose => alpha-D-Glucose 6-phosphate. ATP + alpha-D-Glucose <=> ADP + alpha-D-Glucose 6-phosphate (R01786, EC 2.7.1.2). Catalysed by glucokinase: glk (MP3633_0718).
(2) alpha-D-Glucose 6-phosphate <=> D-Fructose 6-phosphate (R13199, EC 5.3.1.9). Catalysed by glucose-6-phosphate isomerase: pgi (MP3633_0377).
(3) D-Fructose 6-phosphate => D-Fructose 1,6-bisphosphate. Reaction R00756 or R05805. No gene is listed for this step.
(4) D-Fructose 1,6-bisphosphate <=> Glycerone phosphate + D-Glyceraldehyde 3-phosphate. Reaction R01068 (MP3633_3665), as in step 7 of module M00003.
(5) Glycerone phosphate <=> D-Glyceraldehyde 3-phosphate. Reaction R01015 (MP3633_0704), as in step 6 of module M00003.
(6) D-Glyceraldehyde 3-phosphate <=> 3-Phospho-D-glyceroyl phosphate. Reaction R01061 (MP3633_2939, MP3633_0431), as in step 5 of module M00003.
(7) 3-Phospho-D-glyceroyl phosphate <=> 3-Phospho-D-glycerate. Reaction R01512 (pgk), as in step 4 of module M00003.
(8) 3-Phospho-D-glycerate <=> 2-Phospho-D-glycerate. Reaction R01518 (MP3633_0139, gpmI), as in step 3 of module M00003.
(9) 2-Phospho-D-glycerate <=> Phosphoenolpyruvate. Reaction R00658 (MP3633_2746), as in step 2 of module M00003.
(10) Phosphoenolpyruvate => Pyruvate. ATP + Pyruvate <=> ADP + Phosphoenolpyruvate (R00200, EC 2.7.1.40). Catalysed by pyruvate kinase: MP3633_2940.

Further reactions
alpha-D-Glucose <=> beta-D-Glucose (R01602, EC 5.1.3.3). Catalysed by aldose 1-epimerase: MP3633_1473.
beta-D-Glucose => beta-D-Glucose 6-phosphate. ATP + beta-D-Glucose <=> ADP + beta-D-Glucose 6-phosphate (R01600, EC 2.7.1.2). Catalysed by glucokinase: glk.
alpha-D-Glucose 6-phosphate <=> beta-D-Glucose 6-phosphate (R02739, EC 5.1.3.15, 5.3.1.9). Catalysed by glucose-6-phosphate 1-epimerase: MP3633_3406; glucose-6-phosphate isomerase: pgi.
alpha-D-Glucose 6-phosphate <=> beta-D-Fructose 6-phosphate (R02740, EC 5.3.1.9). Catalysed by glucose-6-phosphate isomerase: pgi.
Pyruvate <=> Phosphoenolpyruvate. ATP + Pyruvate + H2O <=> AMP + Phosphoenolpyruvate + Orthophosphate (R00199, EC 2.7.9.2). Catalysed by pyruvate, water dikinase: MP3633_2633.
Acetate => Acetyl-CoA. ATP + Acetate + CoA <=> AMP + Diphosphate + Acetyl-CoA (R00235, EC 6.2.1.1). Catalysed by acetyl-CoA synthetase: MP3633_1223.
Acetaldehyde <=> Acetate. Acetaldehyde + NADP+ + H2O <=> Acetate + NADPH + H+ (R00711, EC 1.2.1.-). Catalysed by aldehyde dehydrogenase: MP3633_0981.
Ethanol <=> Acetaldehyde. Ethanol + NADP+ <=> Acetaldehyde + NADPH + H+ (R00746, EC 1.1.1.2). Catalysed by alcohol dehydrogenase (NADP+): MP3633_3804.
Ethanol <=> Acetaldehyde. Ethanol + NAD+ <=> Acetaldehyde + NADH + H+ (R00754, EC 1.1.1.1). Catalysed by S-(hydroxymethyl)glutathione dehydrogenase / alcohol dehydrogenase: MP3633_0573; alcohol dehydrogenase, propanol-preferring: MP3633_2018.
D-Glucose 1-phosphate => alpha-D-Glucose. D-Glucose 1-phosphate + H2O <=> alpha-D-Glucose + Orthophosphate (R00947, EC 3.1.3.10). Catalysed by glucose-1-phosphatase: MP3633_1221.
D-Glucose 1-phosphate <=> alpha-D-Glucose 6-phosphate (R00959, EC 5.4.2.2). Catalysed by phosphoglucomutase: MP3633_1938.

Compounds on the reference map, across all species
Pyruvate; Acetyl-CoA; D-Glucose; Acetate; Oxaloacetate; Thiamin diphosphate; Phosphoenolpyruvate; Acetaldehyde; D-Fructose 6-phosphate; D-Glucose 1-phosphate; Glycerone phosphate; D-Glyceraldehyde 3-phosphate; (S)-Lactate; 3-Phospho-D-glycerate; beta-D-Glucose; 3-Phospho-D-glyceroyl phosphate; alpha-D-Glucose; D-Fructose 1,6-bisphosphate; Ethanol; 2-Phospho-D-glycerate; alpha-D-Glucose 6-phosphate; 2,3-Bisphospho-D-glycerate; beta-D-Glucose 6-phosphate; Salicin; 2-(alpha-Hydroxyethyl)thiamine diphosphate; Arbutin; Arbutin 6-phosphate; Salicin 6-phosphate; Enzyme N6-(lipoyl)lysine; Enzyme N6-(dihydrolipoyl)lysine; [Dihydrolipoyllysine-residue acetyltransferase] S-acetyldihydrolipoyllysine

Modules complete in this genome
Glycolysis, core module involving three-carbon compounds (M00002)
Gluconeogenesis, oxaloacetate => fructose-6P (M00003)
Pyruvate oxidation, pyruvate => acetyl-CoA (M00307)

Related pathways
Citrate cycle (TCA cycle); Pentose phosphate pathway; Starch and sucrose metabolism; Pyruvate metabolism; Propanoate metabolism; Carbon fixation by Calvin cycle
